Organism: Melaminivora suipulveris. Proteins placed by automatic annotation (unreviewed entries).

Sub-pathway: UDP-N-acetyl-alpha-D-glucosamine from N-acetyl-alpha-D-glucosamine 1-phosphate
Step 1 of 1: UDP-N-acetylglucosamine diphosphorylase (EC 2.7.7.23); glucosamine-1-phosphate N-acetyltransferase (EC 2.3.1.157). Genes: glmU (C6568_05140, A0A2R3QA96)
  N-acetyl-alpha-D-glucosamine 1-phosphate + UTP + H(+) = UDP-N-acetyl-alpha-D-glucosamine + diphosphate [RHEA:13509]
  alpha-D-glucosamine 1-phosphate + acetyl-CoA = N-acetyl-alpha-D-glucosamine 1-phosphate + CoA + H(+) [RHEA:13725]

Pathway: UDP-N-acetyl-alpha-D-glucosamine biosynthesis (nucleotide-sugar biosynthesis) in Melaminivora suipulveris.
